Organism: Medicago truncatula
Source: MtruncatulaCyc table of 20230103 (computationally predicted pathway/genome database)

Reactions in order:
1. queuine + a guanine34 in tRNA => a queuosine34 in tRNA + guanine (EC 2.4.2.64)
   enzyme: tRNA-guanosine(34) queuine transglycosylase, encoded by MtrunA17_Chr4g0013861, MtrunA17_Chr5g0448781

Genes (2): MtrunA17_Chr4g0013861, MtrunA17_Chr5g0448781

The pathway described above is: queuosine biosynthesis II (queuine salvage)

Identifier: PWY-8105
Pathway class: Queuosine Biosynthesis and Salvage
Evidence in the reference record: computational
